Organism: Tissierella Yu-01, genome GCF_029537395.1 (Tissierellia); 8 of 46 orthologous groups of one pathway present.

- Cas3, CRISPR-Cas type I system-associated endonuclease/helicase Cas3 (COG1203): P3962_RS05950 (WP_277721382.1, 747 aa)
- Cas2, CRISPR/Cas system-associated endoribonuclease Cas2 (COG1343): P3962_RS05935 (WP_277721379.1, 92 aa)
- Cas4, CRISPR/Cas system-associated exonuclease Cas4, RecB family (COG1468): P3962_RS05945 (WP_277721381.1, 163 aa)
- Cas1, CRISPR-Cas system-associated integrase Cas1 (COG1518): P3962_RS05940 (WP_277721380.1, 330 aa)
- Cas6, CRISPR/Cas system endoribonuclease Cas6, RAMP superfamily (COG1583): P3962_RS05970 (WP_277721386.1, 241 aa)
- Cas5, CRISPR/Cas system-associated protein Cas5, RAMP superfamily (COG1688): P3962_RS05955 (WP_277721383.1, 249 aa)
- Cas7, CRISPR-Cas system type I effector complex subunit Cas7,  RAMP superfamily (COG1857): P3962_RS05960 (WP_277721384.1, 294 aa)
- Cas8b2, CRISPR-Cas system type I-B effector complex large subunit Cas8b2 (COG5939): P3962_RS05965 (WP_277721385.1, 560 aa)
Not found in this genome: Csm5 (COG1332), Cmr4 (COG1336), Csm3 (COG1337), Cas10 (COG1353), Cmr1 (COG1367), Csm2 (COG1421), Csx1 (COG1517), Csm4 (COG1567), Cmr6 (COG1604), Cmr3 (COG1769), Cas3 (COG2254), Cmr5 (COG3337), Csa3 (COG3415), Cas9 (COG3513), Cas7 (COG3649), Csm6 (COG4006), Cas4 (COG4343), Cas6a (COG5551), Cas10d (COG5930), Cas12a (COG5931), Cas3f (COG5932), Cas5f (COG5933), Cas6e (COG5934), Cas6f (COG5935), Cas7f (COG5936), Cas8a4 (COG5937), Cas8b1 (COG5938), Cas8b3 (COG5940), Cas8c (COG5941), Cas8e (COG5942), Cas8f (COG5943), Cas8g1 (COG5944), Csb1gr7 (COG5945), Csb5gr5 (COG5946), Csc1gr5 (COG5947), Csc2gr7 (COG5948), Cse2gr11 (COG5949), Csx10gr5 (COG5950)

Pathway or system: CRISPR-Cas system.
